Organism: Ditibartonella apihabitans. Proteins placed by automatic annotation (unreviewed entries).

Member: glycine hydroxymethyltransferase (EC 2.1.2.1); D-alanine 2-hydroxymethyltransferase (EC 2.1.2.7). Genes: glyA (BBC0178_010210, A0A1U9MB25)
  (6R)-5,10-methylene-5,6,7,8-tetrahydrofolate + glycine + H2O = (6S)-5,6,7,8-tetrahydrofolate + L-serine [RHEA:15481]
  (6R)-5,10-methylene-5,6,7,8-tetrahydrofolate + D-alanine + H2O = 2-methylserine + (6S)-5,6,7,8-tetrahydrofolate [RHEA:10064]
Member: methylenetetrahydrofolate reductase (NADH) (EC 1.5.1.54); methylenetetrahydrofolate reductase [NAD(P)H] (EC 1.5.1.20). Genes: BBC0178_015340 (A0A1U9MCD4)
  (6S)-5-methyl-5,6,7,8-tetrahydrofolate + NAD(+) = (6R)-5,10-methylene-5,6,7,8-tetrahydrofolate + NADH + H(+) [RHEA:19821]
Member: formate--tetrahydrofolate ligase (EC 6.3.4.3). Genes: fhs (BBC0178_016740, A0A1U9MCT5)
  (6S)-5,6,7,8-tetrahydrofolate + formate + ATP = (6R)-10-formyltetrahydrofolate + ADP + phosphate [RHEA:20221]
Member: methenyltetrahydrofolate cyclohydrolase (EC 3.5.4.9); methylenetetrahydrofolate dehydrogenase (NADP(+)) (EC 1.5.1.5). Genes: folD (BBC0178_019740, A0A1U9MDS2)
  (6R)-5,10-methenyltetrahydrofolate + H2O = (6R)-10-formyltetrahydrofolate + H(+) [RHEA:23700]
  (6R)-5,10-methylene-5,6,7,8-tetrahydrofolate + NADP(+) = (6R)-5,10-methenyltetrahydrofolate + NADPH [RHEA:22812]

Pathway: tetrahydrofolate interconversion (one-carbon metabolism) in Ditibartonella apihabitans.
